# panitumumab pharmacodynamics pathway

Organism: Heterocephalus glaber
Source: Rat Genome Database Pathway Ontology annotations
Evidence codes: ISO sequence orthology

The pathway of panitumumab-target interaction and of the biochemical or physiological responses to drug. The drug interferes with the epidermal growth factor receptor (EGFR) and is used for the treatment of certain cancer types. Genetic variations can cause differences in the response of the organism to the drug.

Genes annotated directly (1):
- Egfr (epidermal growth factor receptor): ISO from SMPDB

Identifier: PW:0002376
Parent terms: is a panitumumab drug pathway
